One subsystem of EMBL GEMs Erwinia gerundensis, a genome-scale metabolic model of Erwinia gerundensis: 3 reactions and 1 gene.
The model file names no subsystems; reactions are grouped by the subsystem or pathway that their identifiers have in BiGG, VMH, KEGG or MetaCyc, so a group may be only a fragment of its pathway.

reaction | equation | compartment | EC | gene rule | PMID
Betaine-aldehyde dehydrogenase | Betaine aldehyde + H2O + NAD+ => Glycine betaine + 2 H+ + NADH | cytosol | 1.2.1.8 | betB [WP_067436792_1] | -
Betaine-homocysteine S-methyltransferase | Glycine betaine + L-Homocysteine => L-Methionine + N,N-Dimethylglycine | cytosol | 2.1.1.5 | - | -
DMGDH | FAD + H2O + N,N-Dimethylglycine <=> FADH2 + Formaldehyde + Sarcosine | cytosol | - | - | -

Subsystem: Glycine, serine and threonine metabolism